# RNA biosynthesis > RNA polymerase II-dependent transcription > RNA polymerase-II phosphorylation/dephosphorylation > CTDK-I protein kinase complex > T-class cyclin regulatory component

Organism: Tripterygium wilfordii
Source: MapMan bin assignment (PLAZA 5.0)

Genes assigned to this bin (2):
- TWI53G1067
- TWI09G1628

Identifier: 15.3.2.1.2
Parent bin: RNA biosynthesis > RNA polymerase II-dependent transcription > RNA polymerase-II phosphorylation/dephosphorylation > CTDK-I protein kinase complex
